A KEGG organism pathway
Organism: Rattus norvegicus (rat) (Eukaryotes > Animals > Mammals > Rodents)
Genes are placed on KEGG's reference pathway by orthology. The organism may not use every step.

[Interactions and regulation]
Pex1 is linked to Pex6 (relation type not given).
Pex6 is linked to Pex26 (relation type not given).
Pex7 is linked to Pex5l/Pex5 (relation type not given).
Pex5l/Pex5 is linked to Pex14 (relation type not given).
Pex13 is linked to Pex14 (relation type not given).

[Genes]
Idh1 (24479): isocitrate dehydrogenase [NADP] cytoplasmic [K00031; EC 1.1.1.42]
Idh2 (361596): isocitrate dehydrogenase [NADP], mitochondrial precursor [K00031; EC 1.1.1.42]
Xdh (497811): xanthine dehydrogenase/oxidase [K00106; EC 1.17.1.4, 1.17.3.2]
Acox1 (50681): peroxisomal acyl-coenzyme A oxidase 1 [K00232; EC 1.3.3.6]
Acox3 (83522): peroxisomal acyl-coenzyme A oxidase 3 [K00232; EC 1.3.3.6]
Ddo (685325): D-aspartate oxidase [K00272; EC 1.4.3.1]
Dao (114027): D-amino-acid oxidase [K00273; EC 1.4.3.3]
Pipox (303272): peroxisomal sarcosine oxidase [K00306; EC 1.5.3.1, 1.5.3.7]
Paox (293589): peroxisomal N(1)-acetyl-spermine/spermidine oxidase [K00308; EC 1.5.3.13]
Phyh (114209): phytanoyl-CoA dioxygenase, peroxisomal precursor [K00477; EC 1.14.11.18]
Crat (311849): carnitine O-acetyltransferase [K00624; EC 2.3.1.7]
Gnpat (84470): dihydroxyacetone phosphate acyltransferase [K00649; EC 2.3.1.42]
Baat (29725): bile acid-CoA:amino acid N-acyltransferase [K00659; EC 2.3.1.65, 3.1.2.27, 3.1.2.2]
Acnat2 (313220): acyl-coenzyme A amino acid N-acyltransferase 2 [K00659; EC 2.3.1.65, 3.1.2.27, 3.1.2.2]
Acnat1 (681043): acyl-coenzyme A amino acid N-acyltransferase 2-like [K00659; EC 2.3.1.65, 3.1.2.27, 3.1.2.2]
Agps (84114): alkyldihydroxyacetonephosphate synthase, peroxisomal [K00803; EC 2.5.1.26]
Agxt (24792): serine--pyruvate aminotransferase, mitochondrial isoform 1 precursor [K00830; EC 2.6.1.44, 2.6.1.45, 2.6.1.51]
Mvk (81727): mevalonate kinase [K00869; EC 2.7.1.36]
Mlycd (85239): malonyl-CoA decarboxylase, mitochondrial [K01578; EC 4.1.1.9]
Hmgcll1 (367112): 3-hydroxy-3-methylglutaryl-CoA lyase, cytoplasmic [K01640; EC 4.1.3.4]
Hmgcl (79238): hydroxymethylglutaryl-CoA lyase, mitochondrial precursor [K01640; EC 4.1.3.4]
Amacr (25284): alpha-methylacyl-CoA racemase [K01796; EC 5.1.99.4]
Acsl4 (113976): long-chain-fatty-acid--CoA ligase 4 [K01897; EC 6.2.1.3]
Acsl3 (114024): long-chain-fatty-acid--CoA ligase 3 [K01897; EC 6.2.1.3]
Acsl6 (117243): long-chain-fatty-acid--CoA ligase 6 [K01897; EC 6.2.1.3]
Acsl1 (25288): long-chain-fatty-acid--CoA ligase 1 [K01897; EC 6.2.1.3]
Acsl5 (94340): long-chain-fatty-acid--CoA ligase 5 [K01897; EC 6.2.1.3]
Nudt12 (367323): peroxisomal NADH pyrophosphatase NUDT12 [K03426; EC 3.6.1.22]
Nudt13 (682978): NAD(P)H pyrophosphatase NUDT13, mitochondrial [K03426; EC 3.6.1.22]
Cat (24248): catalase [K03781; EC 1.11.1.6]
Sod2 (24787): superoxide dismutase [Mn], mitochondrial precursor [K04564; EC 1.15.1.1]
Sod1 (24786): superoxide dismutase [Cu-Zn] [K04565; EC 1.15.1.1]
Abcd1 (363516): ATP-binding cassette sub-family D member 1 [K05675; EC 7.6.2.4]
Abcd2 (84356): ATP-binding cassette sub-family D member 2 [K05676; EC 7.6.2.4]
Abcd3 (25270): ATP-binding cassette sub-family D member 3 [K05677; EC 7.6.2.4]
Abcd4 (299196): ATP-binding cassette sub-family D member 4 [K05678; EC 7.6.2.8]
Crot (83842): peroxisomal carnitine O-octanoyltransferase [K05940; EC 2.3.1.137]
Pex2 (29534): peroxisome biogenesis factor 2 isoform 1 [K06664; EC 2.3.2.27, 2.3.2.36]
Acaa1a (24157): 3-ketoacyl-CoA thiolase A, peroxisomal [K07513; EC 2.3.1.16]
Acaa1b (501072): 3-ketoacyl-CoA thiolase B, peroxisomal precursor [K07513; EC 2.3.1.16]
Ehhadh (171142): peroxisomal bifunctional enzyme [K07514; EC 4.2.1.17, 1.1.1.35, 5.3.3.8]
Pecr (113956): peroxisomal trans-2-enoyl-CoA reductase [K07753; EC 1.3.1.38]
Ephx2 (65030): bifunctional epoxide hydrolase 2 [K08726; EC 3.3.2.10, 3.1.3.76]
Slc27a2 (65192): long-chain fatty acid transport protein 2 [K08746; EC 6.2.1.-, 6.2.1.3]
Scp2 (25541): non-specific lipid-transfer protein [K08764; EC 2.3.1.176]
Acox2 (252898): peroxisomal acyl-coenzyme A oxidase 2 [K10214; EC 1.17.99.3]
Dhrs4 (266686): dehydrogenase/reductase SDR family member 4 [K11147; EC 1.1.-.-]
Prdx5 (113898): peroxiredoxin-5, mitochondrial precursor [K11187; EC 1.11.1.24]
Hao1 (311446): hydroxyacid oxidase 1 [K11517; EC 1.1.3.15]
Hao2 (84029): hydroxyacid oxidase 2 [K11517; EC 1.1.3.15]
Acot8 (170588): acyl-coenzyme A thioesterase 8 [K11992; EC 3.1.2.27]
Hacl1 (85255): 2-hydroxyacyl-CoA lyase 1 [K12261; EC 4.1.2.63]
Hsd17b4 (79244): peroxisomal multifunctional enzyme type 2 [K12405; EC 1.1.1.-, 4.2.1.107, 4.2.1.119]
Ech1 (64526): delta(3,5)-Delta(2,4)-dienoyl-CoA isomerase, mitochondrial precursor [K12663; EC 5.3.3.21]
Decr2 (64461): peroxisomal 2,4-dienoyl-CoA reductase [(3E)-enoyl-CoA-producing] [K13237; EC 1.3.1.124]
Eci2 (291075): enoyl-CoA delta isomerase 2 precursor [K13239; EC 5.3.3.8]
Eci3 (291076): enoyl-Coenzyme A delta isomerase 3 [K13239; EC 5.3.3.8]
Nos2 (24599): nitric oxide synthase, inducible [K13241; EC 1.14.13.39]
Pmvk (310645): phosphomevalonate kinase [K13273; EC 2.7.4.2]
Prdx1l1 (100363379): peroxiredoxin 1-like 1 [K13279; EC 1.11.1.24]
Prdx1 (117254): peroxiredoxin-1 [K13279; EC 1.11.1.24]
Gstk1 (297029): glutathione S-transferase kappa 1 [K13299; EC 2.5.1.18]
Pex16 (311203): peroxin-16 [K13335]
Pex3 (83519): peroxisomal biogenesis factor 3 [K13336]
102548286: peroxin-19 [K13337]
Pex19 (289233): peroxin-19 [K13337]
Pex1 (500006): peroxisome biogenesis factor 1 [K13338; EC 3.6.4.-]
Pex6 (117265): peroxisome assembly factor 2 [K13339; EC 3.6.4.-]
Pex26 (297570): peroxin-26 [K13340]
Pex7 (308718): peroxin-7 [K13341]
Pex5l (286937): PEX5-related protein [K13342]
Pex5 (312703): peroxisomal targeting signal 1 receptor [K13342]
Pex14 (64460): peroxisomal membrane protein PEX14 [K13343]
Pex13 (305581): peroxin-13 [K13344]
Pex12 (116718): peroxisome assembly protein 12 [K13345]
Pex10 (680424): peroxisome biogenesis factor 10 [K13346; EC 2.3.2.27]
Pxmp2 (29533): peroxisomal membrane protein 2 [K13347]
Mpv17l2 (290645): protein Mpv17 [K13348]
Mpv17 (360463): protein Mpv17 [K13348]
Mpv17l (100362572): Mpv17-like protein [K13349]
Pxmp4 (282634): peroxisomal membrane protein 4 [K13350]
Pex11a (85249): peroxisomal membrane protein 11A [K13351]
Pex11b (310682): peroxisomal membrane protein 11B [K13352]
Pex11g (288369): peroxisomal membrane protein 11C [K13353]
Slc25a17 (300083): peroxisomal membrane protein PMP34 [K13354]
Nudt19 (308518): acyl-coenzyme A diphosphatase NUDT19 precursor [K13355; EC 3.6.1.77]
Far1 (293173): fatty acyl-CoA reductase 1 [K13356; EC 1.2.1.84]
Far2 (500368): fatty acyl-CoA reductase 2 [K13356; EC 1.2.1.84]
Nudt7 (361413): peroxisomal coenzyme A diphosphatase NUDT7 isoform 1 [K17879; EC 3.6.1.77]

Name of this pathway: Peroxisome - Rattus norvegicus (rat)
KEGG pathway rno04146
Class: Cellular Processes > Transport and catabolism

Peroxisomes are essential organelles that play a key role in redox signalling and lipid homeostasis. They contribute to many crucial metabolic processes such as fatty acid oxidation, biosynthesis of ether lipids and free radical detoxification. The biogenesis of peroxisomes starts with the early peroxins PEX3, PEX16 and PEX19 and proceeds via several steps. The import of membrane proteins into peroxisomes needs PEX19 for recognition, targeting and insertion via docking at PEX3. Matrix proteins in the cytosol are recognized by peroxisomal targeting signals (PTS) and transported to the docking complex at the peroxisomal membrane. Peroxisomes' deficiencies lead to severe and often fatal inherited peroxisomal disorders (PD). PDs are usually classified in two groups. The first group is disorders of peroxisome biogenesis which include Zellweger syndrome, and the second group is single peroxisomal enzyme deficiencies.
